Phytic acid biosynthesis

Organism: Oryza brachyantha
Source: Plant Reactome R-OBR-9640027; GO: myo-inositol hexakisphosphate biosynthetic process (GO:0010264)

Inferred computationally, by protein orthology, from the curated rice pathway; names of forms and residue numbers follow that pathway's proteins.

Part of: Secondary metabolism
Contains the pathways:
- Phytic acid biosynthesis (lipid-independent)

Genes (sub-pathways included) (8): LOC102699763, LOC102706787, LOC102709030, LOC102711679, LOC102712622, LOC102721900, OB03G33180, OB09G23280